# Slc30a3
Organism: Rattus norvegicus (translated from human by orthology)
Identifier: A0A8I6AD52

Regulation collected from pathway and interaction resources:
- Binding partners, no direction known: Ociad1 [HINT, HuRI, IntAct; PMID 33961781, 32296183]; Slc30a2 [HINT, IntAct; PMID 25657003, 26728129]; Slc30a4 [HINT, IntAct; PMID 25657003, 26728129]